L-phenylalanine biosynthesis in Streptomyces scabiei 87.22

Class: Amino-acid biosynthesis. Proteins placed by automatic annotation (unreviewed entries).

Sub-pathway: phenylpyruvate from prephenate
Step 1 of 1: prephenate dehydratase (EC 4.2.1.51). Genes: SCAB_46571 (C9ZC21)
  prephenate + H(+) = 3-phenylpyruvate + CO2 + H2O [RHEA:21648]
